Organism: Lwoffella lincolnii. Proteins placed by automatic annotation (unreviewed entries).

Member: UDP-N-acetylglucosamine diphosphorylase (EC 2.7.7.23); glucosamine-1-phosphate N-acetyltransferase (EC 2.3.1.157). Genes: glmU (B0682_07030, A0A1T0CDL8)
  N-acetyl-alpha-D-glucosamine 1-phosphate + UTP + H(+) = UDP-N-acetyl-alpha-D-glucosamine + diphosphate [RHEA:13509]
  alpha-D-glucosamine 1-phosphate + acetyl-CoA = N-acetyl-alpha-D-glucosamine 1-phosphate + CoA + H(+) [RHEA:13725]
Member: UDP-3-O-(3-hydroxymyristoyl)glucosamine N-acyltransferase (EC 2.3.1.191). Genes: lpxD (B0682_04330, A0A1T0CHT8)
  a UDP-3-O-[(3R)-3-hydroxyacyl]-alpha-D-glucosamine + a (3R)-hydroxyacyl-[ACP] = a UDP-2-N,3-O-bis[(3R)-3-hydroxyacyl]-alpha-D-glucosamine + holo-[ACP] + H(+) [RHEA:53836]
Member: lipid-A-disaccharide synthase (EC 2.4.1.182). Genes: lpxB (B0682_00965, A0A1T0CKS9)
  a lipid X + a UDP-2-N,3-O-bis[(3R)-3-hydroxyacyl]-alpha-D-glucosamine = a lipid A disaccharide + UDP + H(+) [RHEA:67828]

Pathway: LPS lipid A biosynthesis (bacterial outer membrane biogenesis) in Lwoffella lincolnii.
